One subsystem of AGORA2 Kurthia massiliensis JC30, a genome-scale metabolic model of Kurthia massiliensis JC30, version 2.01: 6 reactions and 12 genes.
Reactions are grouped by the subsystem they have in other AGORA2 strains.

- 2-Oxoglutarate + O2 + Taurine → Aminoacetaldehyde + CO2 + H+ + Sulfite + Succinate in the cytoplasm. Taurine dioxygenase (EC 1.14.11.17), encoded by g.23348.CDS.2146.
- 3 H2O + Hydrogen sulfide + 3 NADP+ ⇌ 5 H+ + 3 NADPH + Sulfite in the cytoplasm. sulfite reductase (NADPH2) (EC 1.8.2.2), encoded by g.23348.CDS.1817 and g.23348.CDS.1599.
- 2 Reduced glutathione + thiosulfate(2-) ⇌ Oxidized glutathione + Hydrogen sulfide + Sulfite in the cytoplasm. Thiosulfate thiol sulfurtransferase, encoded by g.23348.CDS.997 or g.23348.CDS.1901 or g.23348.CDS.3147.
- Reduced FMN + O2 + Taurine → Aminoacetaldehyde + FMN + H2O + H+ + Sulfite in the cytoplasm. FMN-dependent monooxygenase taurine, encoded by g.23348.CDS.1899 or g.23348.CDS.1525.
- H2O + Phosphoadenosine phosphosulfate + Reduced thioredoxin → AMP + 2 H+ + phosphate + Sulfite + Oxidized thioredoxin in the cytoplasm. AMP,sulfite:thioredoxin-disulfide oxidoreductase(adenosine-5-phosphosulfate-forming) (EC 1.8.4.10), encoded by g.23348.CDS.368 and g.23348.CDS.368.
- H+ + NADPH + Oxidized thioredoxin ⇌ NADP+ + Reduced thioredoxin in the cytoplasm. Thioredoxin reductase (EC 1.8.1.9), encoded by g.23348.CDS.2576 or g.23348.CDS.446 or g.23348.CDS.2612.

Subsystem: Sulfur metabolism